Organism: Arabidopsis thaliana
Source: MapMan bin assignment (MapMan store resource 532)

Genes assigned to this bin (3):
- CLPR1 (CLP protease proteolytic subunit 1)
- AT1G09130 (ATP-dependent caseinolytic (Clp) protease/crotonase family protein)
- CLPR4 (CLP protease R subunit 4)

MapMan bin: Protein homeostasis > proteolysis > serine-type peptidase activities > chloroplast Clp-type protease complex > non-proteolytic core component ClpR
Identifier: 19.4.2.9.2
Parent bin: Protein homeostasis > proteolysis > serine-type peptidase activities > chloroplast Clp-type protease complex
